Organism: Streptococcus henryi. Proteins placed by automatic annotation (unreviewed entries).

Sub-pathway: 2-hydroxy-3-oxobutyl phosphate from D-ribulose 5-phosphate
Step 1 of 1: 3,4-dihydroxy-2-butanone-4-phosphate synthase (EC 4.1.99.12); GTP cyclohydrolase II (EC 3.5.4.25). Genes: ribB (SAMN02910293_01707, A0A1G6CNV6)
  D-ribulose 5-phosphate = (2S)-2-hydroxy-3-oxobutyl phosphate + formate + H(+) [RHEA:18457]
  GTP + 4 H2O = 2,5-diamino-6-hydroxy-4-(5-phosphoribosylamino)-pyrimidine + formate + 2 phosphate + 3 H(+) [RHEA:23704]

Sub-pathway: 5-amino-6-(D-ribitylamino)uracil from GTP
Step 2 of 4: diaminohydroxyphosphoribosylaminopyrimidine deaminase (EC 3.5.4.26); 5-amino-6-(5-phosphoribosylamino)uracil reductase (EC 1.1.1.193). Genes: SAMN02910293_01709 (A0A1G6CNZ9)
  2,5-diamino-6-hydroxy-4-(5-phosphoribosylamino)-pyrimidine + H2O + H(+) = 5-amino-6-(5-phospho-D-ribosylamino)uracil + NH4(+) [RHEA:21868]
  5-amino-6-(5-phospho-D-ribitylamino)uracil + NADP(+) = 5-amino-6-(5-phospho-D-ribosylamino)uracil + NADPH + H(+) [RHEA:17845]

Sub-pathway: riboflavin from 2-hydroxy-3-oxobutyl phosphate and 5-amino-6-(D-ribitylamino)uracil
Step 1 of 2: 6,7-dimethyl-8-ribityllumazine synthase (EC 2.5.1.78). Genes: ribH (SAMN02910293_01706, A0A1G6CNU0)
  (2S)-2-hydroxy-3-oxobutyl phosphate + 5-amino-6-(D-ribitylamino)uracil = 6,7-dimethyl-8-(1-D-ribityl)lumazine + phosphate + 2 H2O + H(+) [RHEA:26152]

Pathway: riboflavin biosynthesis (cofactor biosynthesis) in Streptococcus henryi.
